# Novobiocin biosynthesis - Planococcus daihaiensis
KEGG pathway pdai00401
Organism: Planococcus daihaiensis (Prokaryotes > Bacteria > Bacilli > Planococcus)
The steps and any description are KEGG's general ones. This genome's genes are matched to them by orthology.
Only part of this genome's gene assignments is listed here.
Class: Metabolism > Biosynthesis of other secondary metabolites

Reactions:
* L-Tyrosine <=> 3-(4-Hydroxyphenyl)pyruvate. L-Tyrosine + 2-Oxoglutarate <=> 3-(4-Hydroxyphenyl)pyruvate + L-Glutamate (R00734, EC 2.6.1.9). Catalysed by histidinol-phosphate aminotransferase: hisC (DHX103_09115).
